# KEGG_RIBOSOME_MATURATION_PROTEIN_SDO1

Organism: Populus trichocarpa
Source: PlantGSEA

ribosome maturation protein SDO1

Genes (1):
Potri.002G073200
